16bestgem Desmarestia herbacea MALE: (4Z,7Z,10Z,13Z,16Z)-docosapentaenoate biosynthesis (6-desaturase)
Organism: Desmarestia herbacea
9 reactions and 15 genes.

reaction | equation | compartment | EC | gene rule | PMID
RXN-16112 | (7Z,10Z,13Z,16Z)-3-oxodocosatetraenoyl-CoA + NADPH + H+ → (3R,7Z,10Z,13Z,16Z)-3-hydroxydocosatetraenoyl-CoA + NADP+ | cytosol | - | (D_herbacea_M_contig208_5427_1) or (D_herbacea_M_contig52_12236_1) | -
RXN-16113 | (3R,7Z,10Z,13Z,16Z)-3-hydroxydocosatetraenoyl-CoA → (2E,7Z,10Z,13Z,16Z)-docosapentaenoyl-CoA + H2O | cytosol | - | (D_herbacea_M_contig508_12056_1) or (D_herbacea_M_contig10_318_1) | -
RXN-16114 | (2E,7Z,10Z,13Z,16Z)-docosapentaenoyl-CoA + NADPH + H+ → adrenoyl-CoA + NADP+ | cytosol | - | (D_herbacea_M_contig282_7684_1) or (D_herbacea_M_contig349_9166_1) | -
RXN-17109 | (9Z,12Z,15Z,18Z)-3-oxotetracosatetraenoyl-CoA + NADPH + H+ → (3R,9Z,12Z,15Z,18Z)-3-hydroxytetracosatetraenoyl-CoA + NADP+ | cytosol | - | (D_herbacea_M_contig208_5427_1) or (D_herbacea_M_contig52_12236_1) | -
RXN-17110 | (3R,9Z,12Z,15Z,18Z)-3-hydroxytetracosatetraenoyl-CoA → (2E,9Z,12Z,15Z,18Z)-tetracosapentaenoyl-CoA + H2O | cytosol | - | (D_herbacea_M_contig508_12056_1) or (D_herbacea_M_contig10_318_1) | -
RXN-17111 | H+ + (2E,9Z,12Z,15Z,18Z)-tetracosapentaenoyl-CoA + NADPH → (9Z,12Z,15Z,18Z)-tetracosatetraenoyl-CoA + NADP+ | cytosol | - | (D_herbacea_M_contig282_7684_1) or (D_herbacea_M_contig349_9166_1) | -
RXN-17113 | (6Z,9Z,12Z,15Z,18Z)-tetracosapentaenoyl-CoA + dioxygen → (2E,6Z,9Z,12Z,15Z,18Z)-tetracosahexaenoyl-CoA + hydrogen peroxide | cytosol | - | (D_herbacea_M_contig372_9582_1) or (D_herbacea_M_contig217_5747_1) or (D_herbacea_M_contig245_6595_1) | -
RXN-17114 | (2E,6Z,9Z,12Z,15Z,18Z)-tetracosahexaenoyl-CoA + H2O → (3S,6Z,9Z,12Z,15Z,18Z)-3-hydroxytetracosapentaenoyl-CoA | cytosol | - | (D_herbacea_M_contig14_2348_1) or (D_herbacea_M_contig16_3396_1) or (D_herbacea_M_contig51_12109_1) or (D_herbacea_M_contig56_12732_1) or (D_herbacea_M_contig133_2113_1) | -
RXN-17116: rxn07743 | CoA + (6Z,9Z,12Z,15Z,18Z)-3-oxotetracosapentaenoyl-CoA → (4Z,7Z,10Z,13Z,16Z)-docosapentaenoyl-CoA + acetyl-CoA | cytosol | - | (D_herbacea_M_contig372_9582_1) or (D_herbacea_M_contig51_12109_1) or (D_herbacea_M_contig56_12732_1) or (D_herbacea_M_contig31_8364_1) | -

Genes: D_herbacea_M_contig208_5427_1, D_herbacea_M_contig52_12236_1, D_herbacea_M_contig508_12056_1, D_herbacea_M_contig10_318_1, D_herbacea_M_contig282_7684_1, D_herbacea_M_contig349_9166_1, D_herbacea_M_contig372_9582_1, D_herbacea_M_contig217_5747_1, D_herbacea_M_contig245_6595_1, D_herbacea_M_contig14_2348_1, D_herbacea_M_contig16_3396_1, D_herbacea_M_contig51_12109_1, D_herbacea_M_contig56_12732_1, D_herbacea_M_contig133_2113_1, D_herbacea_M_contig31_8364_1